# Glyoxylate and dicarboxylate metabolism - Halostagnicola larsenii
KEGG pathway hlr00630
Organism: Halostagnicola larsenii (Prokaryotes > Archaea > Methanobacteriota > Halostagnicola)
Derived from the reference map by orthology, which does not show that the pathway is active here.
Class: Metabolism > Carbohydrate metabolism

Propanoyl-CoA metabolism, propanoyl-CoA => succinyl-CoA (module M00741, complete in this genome):
Step 1: Propanoyl-CoA => (S)-Methylmalonyl-CoA. ATP + Propanoyl-CoA + HCO3- <=> ADP + Orthophosphate + (S)-Methylmalonyl-CoA (R01859, EC 6.4.1.3). Catalysed by acetyl-CoA/propionyl-CoA/long-chain acyl-CoA carboxylase, biotin carboxylase, biotin carboxyl carrier protein: HALLA_10545, HALLA_20705; acetyl-CoA/propionyl-CoA carboxylase carboxyl transferase subunit: HALLA_10555; acetyl-CoA/propionyl-CoA carboxylase, PccX subunit: HALLA_10550.
Step 2: (S)-Methylmalonyl-CoA => (R)-Methylmalonyl-CoA. (R)-Methylmalonyl-CoA <=> (S)-Methylmalonyl-CoA (R02765, EC 5.1.99.1). Catalysed by methylmalonyl-CoA/ethylmalonyl-CoA epimerase: HALLA_02585, HALLA_12720.
Step 3: (R)-Methylmalonyl-CoA <=> Succinyl-CoA (R00833, EC 5.4.99.2). Catalysed by methylmalonyl-CoA mutase, N-terminal domain: HALLA_13680, HALLA_20150; methylmalonyl-CoA mutase, C-terminal domain: HALLA_07610.

Methylaspartate cycle (module M00740, partly present):
Step 1: Oxaloacetate + Acetyl-CoA <=> Citrate. Citrate + CoA <=> Acetyl-CoA + H2O + Oxaloacetate (R00351, EC 2.3.3.1, 2.3.3.5). Catalysed by citrate synthase: HALLA_16680.
Step 2: Citrate <=> cis-Aconitate. Citrate <=> cis-Aconitate + H2O (R01325, EC 4.2.1.3). Catalysed by aconitate hydratase: HALLA_16395.
Step 3: cis-Aconitate <=> Isocitrate. Isocitrate <=> cis-Aconitate + H2O (R01900, EC 4.2.1.3). Catalysed by aconitate hydratase: HALLA_16395.
Step 4: Isocitrate => Oxalosuccinate. Isocitrate + NADP+ <=> Oxalosuccinate + NADPH + H+ (R01899, EC 1.1.1.42). Catalysed by isocitrate dehydrogenase: HALLA_06555.
Step 5: Oxalosuccinate => 2-Oxoglutarate. Oxalosuccinate <=> 2-Oxoglutarate + CO2 (R00268, EC 1.1.1.42). Catalysed by isocitrate dehydrogenase: HALLA_06555.
Step 6: 2-Oxoglutarate => L-Glutamate. L-Glutamate + NADP+ + H2O <=> 2-Oxoglutarate + Ammonia + NADPH + H+ (R00248, EC 1.4.1.3). Catalysed by glutamate dehydrogenase (NAD(P)+): HALLA_10295, HALLA_15945.
Step 7: L-Glutamate => L-threo-3-Methylaspartate. L-threo-3-Methylaspartate <=> L-Glutamate (R00262, EC 5.4.99.1). Catalysed by methylaspartate mutase sigma subunit: HALLA_07390, HALLA_10855; methylaspartate mutase epsilon subunit: HALLA_10850.
Step 8: L-threo-3-Methylaspartate => Mesaconate. L-threo-3-Methylaspartate <=> Mesaconate + Ammonia (R03696, EC 4.3.1.2). Catalysed by methylaspartate ammonia-lyase: HALLA_00800, HALLA_10845.
Step 9: Mesaconate => 2-Methylfumaryl-CoA. Succinyl-CoA + Mesaconate <=> Succinate + 2-Methylfumaryl-CoA (R10904, EC 2.8.3.26). Catalysed by succinyl-CoA:mesaconate CoA transferase: HALLA_10860.
Step 10: 2-Methylfumaryl-CoA => L-erythro-3-Methylmalyl-CoA. L-erythro-3-Methylmalyl-CoA <=> 2-Methylfumaryl-CoA + H2O (R05076, EC 4.2.1.148). Catalysed by 2-methylfumaryl-CoA hydratase: HALLA_10840.
Step 11: L-erythro-3-Methylmalyl-CoA => Glyoxylate. Propanoyl-CoA + Glyoxylate <=> L-erythro-3-Methylmalyl-CoA (R00934, EC 4.1.3.24). Catalysed by beta-methylmalyl-CoA/(S)-malyl-CoA lyase: HALLA_10835.
Step 12: Glyoxylate + Acetyl-CoA <=> L-Malyl-CoA. Reaction R00473. No gene is listed for this step.
Step 13: L-Malyl-CoA => (S)-Malate. Reaction R10612. No gene is listed for this step.
Step 14: (S)-Malate <=> Oxaloacetate. (S)-Malate + NAD+ <=> Oxaloacetate + NADH + H+ (R00342, EC 1.1.1.37). Catalysed by malate dehydrogenase: HALLA_01995, HALLA_19555, HALLA_19880.

Further reactions:
* Acetyl-CoA => Acetoacetyl-CoA. 2 Acetyl-CoA <=> CoA + Acetoacetyl-CoA (R00238, EC 2.3.1.9). Catalysed by acetyl-CoA C-acetyltransferase: HALLA_01950, HALLA_02265, HALLA_02545, HALLA_04740, HALLA_07960, HALLA_10925.
* (R)-3-Hydroxybutanoyl-CoA => Crotonoyl-CoA. (R)-3-Hydroxybutanoyl-CoA <=> Crotonoyl-CoA + H2O (R03027, EC 4.2.1.55). Catalysed by 3-hydroxybutyryl-CoA dehydratase: HALLA_15290.
* (2S)-Ethylmalonyl-CoA <=> (2R)-Ethylmalonyl-CoA (R09979, EC 5.1.99.1). Catalysed by methylmalonyl-CoA/ethylmalonyl-CoA epimerase: HALLA_02585, HALLA_12720.
* 2-Phosphoglycolate => Glycolate. 2-Phosphoglycolate + H2O <=> Glycolate + Orthophosphate (R01334, EC 3.1.3.18). Catalysed by phosphoglycolate phosphatase: HALLA_15085, HALLA_17065; phosphoglycolate phosphatase: HALLA_07305.
* Hydrogen peroxide => Oxygen. 2 Hydrogen peroxide <=> Oxygen + 2 H2O (R00009, EC 1.11.1.6). Catalysed by catalase: katE (HALLA_06695).
* Glyoxylate + L-Glutamate => 2-Oxoglutarate + Glycine. Glycine + 2-Oxoglutarate <=> Glyoxylate + L-Glutamate (R00372, EC 2.6.1.44). Catalysed by alanine-glyoxylate transaminase / serine-glyoxylate transaminase / serine-pyruvate transaminase: HALLA_12485.
* Glyoxylate => Glycine. L-Alanine + Glyoxylate <=> Pyruvate + Glycine (R00369, EC 2.6.1.44). Catalysed by alanine-glyoxylate transaminase / serine-glyoxylate transaminase / serine-pyruvate transaminase: HALLA_12485.
* Glycine => L-Serine. 5,10-Methylenetetrahydrofolate + Glycine + H2O <=> Tetrahydrofolate + L-Serine (R00945, EC 2.1.2.1). Catalysed by glycine hydroxymethyltransferase: glyA (HALLA_10975).
* L-Serine + Glyoxylate <=> Hydroxypyruvate + Glycine (R00588, EC 2.6.1.45). Catalysed by alanine-glyoxylate transaminase / serine-glyoxylate transaminase / serine-pyruvate transaminase: HALLA_12485.
* Glycine => Ammonia. Glycine + Tetrahydrofolate + NAD+ <=> 5,10-Methylenetetrahydrofolate + Ammonia + CO2 + NADH + H+ (R01221, EC 1.4.1.27). Catalysed by glycine cleavage system P protein (glycine dehydrogenase) subunit 1: HALLA_15595; glycine cleavage system P protein (glycine dehydrogenase) subunit 2: HALLA_15590; dihydrolipoyl dehydrogenase: HALLA_02030, HALLA_02485, HALLA_18565, HALLA_19845; glycine cleavage system T protein (aminomethyltransferase): HALLA_15430, HALLA_17890; glycine cleavage system H protein: HALLA_15435.
* Formate <=> CO2. Formate + NAD+ <=> H+ + CO2 + NADH (R00519, EC 1.17.1.9). Catalysed by formate dehydrogenase major subunit: HALLA_00255, HALLA_02570.
* L-Glutamate => L-Glutamine. ATP + L-Glutamate + Ammonia <=> ADP + Orthophosphate + L-Glutamine (R00253, EC 6.3.1.2). Catalysed by glutamine synthetase: HALLA_16735.
* L-Glutamine + 2-Oxoglutarate => L-Glutamate. 2 L-Glutamate + 2 Oxidized ferredoxin <=> L-Glutamine + 2-Oxoglutarate + 2 Reduced ferredoxin + 2 H+ (R00021, EC 1.4.7.1). Catalysed by glutamate synthase (ferredoxin): HALLA_17405.
* Hydroxypyruvate <=> 2-Hydroxy-3-oxopropanoate (R01394, EC 5.3.1.22). Catalysed by hydroxypyruvate isomerase: HALLA_02915.
* D-Glycerate => 2-Phospho-D-glycerate. D-Glycerate + ATP <=> 2-Phospho-D-glycerate + ADP (R08572, EC 2.7.1.165). Catalysed by glycerate 2-kinase: HALLA_04655.
* Acetate => Acetyl-CoA. ATP + Acetate + CoA <=> AMP + Diphosphate + Acetyl-CoA (R00235, EC 6.2.1.1). Catalysed by acetyl-CoA synthetase: HALLA_01220, HALLA_01900, HALLA_07540, HALLA_09260, HALLA_09275.
* N-Formylderivatives => Formate. 10-Formyltetrahydrofolate + H2O <=> Formate + Tetrahydrofolate (R00944, EC 3.5.1.10). Catalysed by formyltetrahydrofolate deformylase: HALLA_02040, HALLA_06710.

Compounds on the reference map, across all species:
Oxygen; CO2; Ammonia; Pyruvate; Acetyl-CoA; L-Glutamate; 2-Oxoglutarate; Hydrogen peroxide; Acetate; Oxaloacetate; Glycine; Succinate; Glyoxylate; Formate; L-Glutamine; L-Serine; Succinyl-CoA; Propanoyl-CoA; Glycerone phosphate; Butanoyl-CoA; (S)-Malate; Citrate; Glycolate; Hydroxypyruvate; 3-Phospho-D-glycerate; Oxalate; D-Glycerate; Glycolaldehyde; Isocitrate; Oxalyl-CoA; Acetoacetyl-CoA; cis-Aconitate; meso-Tartaric acid; 2-Phospho-D-glycerate; (S)-Methylmalonyl-CoA; Formyl-CoA; Crotonoyl-CoA; Pentanoyl-CoA; (R,R)-Tartaric acid; Dihydroxyfumarate; 2-Phosphoglycolate; 4-Hydroxy-2-oxoglutarate; 2-Hydroxy-3-oxopropanoate; D-Ribulose 1,5-bisphosphate; (R)-Methylmalonyl-CoA; Ethylene glycol; Mesaconate; 3-Ethylmalate; 3-Oxalomalate; 3-Propylmalate; Formyl phosphate; 2-Hydroxy-3-oxoadipate; 2-Hydroxy-3-oxosuccinate; trans-2,3-Epoxysuccinate; (R)-3-Hydroxybutanoyl-CoA; L-threo-3-Methylaspartate; L-Malyl-CoA; L-erythro-3-Methylmalyl-CoA; 2-Methylfumaryl-CoA; N-Formylderivatives; (2S)-Ethylmalonyl-CoA; (2S)-Methylsuccinyl-CoA; (2R)-Ethylmalonyl-CoA; D-Ribulose 1-phosphate

Modules complete in this genome:
* Propanoyl-CoA metabolism, propanoyl-CoA => succinyl-CoA (M00741)
* Glycine cleavage system (M00621)

Related pathways:
* Glycolysis / Gluconeogenesis; Citrate cycle (TCA cycle); Pentose phosphate pathway; Ascorbate and aldarate metabolism; Fatty acid degradation; Purine metabolism; Alanine, aspartate and glutamate metabolism; Glycine, serine and threonine metabolism; Pyruvate metabolism; Carbon fixation by Calvin cycle; Vitamin B6 metabolism; Nitrogen metabolism
